# A0A0G2JUD2
Organism: Rattus norvegicus (translated from human by orthology)
Identifier: A0A0G2JUD2

Regulation collected from pathway and interaction resources:
1. Myc (Myc proto-oncogene protein) activates A0A0G2JUD2 [SPIKE; PMID 17093053]
2. Signalling regulators without a cited paper, each inhibits A0A0G2JUD2: Ppp1r1b [Cui2007, Wang]
3. A0A0G2JSI8 induces transcription of A0A0G2JUD2 [ExTRI, HTRIdb; PMID 18212046, 20610535]
4. Foxo1 (Forkhead box protein O1) induces transcription of A0A0G2JUD2 [Pavlidis2021; PMID 22810813]
5. Binding partners, no direction known: Arsg [HPRD, SPIKE; PMID 16169070]; Setdb1 [HPRD, SPIKE; PMID 16169070]; Tp53 [HPRD, SPIKE; PMID 16169070, 16713569]; Unc119 [HPRD, SPIKE; PMID 16169070]